Pathway: Alanine, aspartate and glutamate metabolism - Rickettsia sp. MEAM1 (Bemisia tabaci)
KEGG pathway ric00250
Organism: Rickettsia sp. MEAM1 (Bemisia tabaci) (Prokaryotes > Bacteria > Alphaproteobacteria > Rickettsia)
Derived from the reference map by orthology, which does not show that the pathway is active here.
Only part of this genome's gene assignments is listed here.
Class: Metabolism > Amino acid metabolism

Reactions
  L-Glutamate <=> Ammonia + 2-Oxoglutarate. L-Glutamate + NAD+ + H2O <=> 2-Oxoglutarate + Ammonia + NADH + H+ (R00243, EC 1.4.1.2). Catalysed by glutamate dehydrogenase: BA173_02900.
  L-Glutamate => L-Glutamine. ATP + L-Glutamate + Ammonia <=> ADP + Orthophosphate + L-Glutamine (R00253, EC 6.3.1.2). Catalysed by glutamine synthetase: BA173_05720.
  L-Aspartate <=> Oxaloacetate. L-Aspartate + 2-Oxoglutarate <=> Oxaloacetate + L-Glutamate (R00355, EC 2.6.1.1). Catalysed by aspartate aminotransferase: BA173_02105.
